One subsystem of 16bestgem Saccharina latissima FEMALE, a genome-scale metabolic model of Saccharina latissima: 3 reactions and 9 genes.

reaction | equation | compartment | EC | gene rule | PMID
1-Deoxy-D-xylulose-5-phosphate pyruvate-lyase (carboxylating) | H+ + pyruvate + D-glyceraldehyde 3-phosphate → 1-deoxy-D-xylulose 5-phosphate + CO2 | cytosol | - | (S_latissima_F_contig10_29_1) or (S_latissima_F_contig281_8748_1) | -
Pyridoxine 5-phosphate:oxygen oxidoreductase (deaminating) | dioxygen + pyridoxine 5'-phosphate → hydrogen peroxide + pyridoxal 5'-phosphate | cytosol | - | (S_latissima_F_contig337_10062_1) or (S_latissima_F_contig2473_7749_1 and S_latissima_F_contig49_12403_1) or (S_latissima_F_contig1346_2561_1) or (S_latissima_F_contig49_12403_1) or (S_latissima_F_contig2473_7749_1) or (S_latissima_F_contig759_15437_1) | -
3-O-phospho-L-serine:2-oxoglutarate aminotransferase | 4-phosphooxy-L-threonine + 2-oxoglutarate ⇌ (3R)-3-hydroxy-2-oxo-4 phosphooxybutanoate + L-glutamate | cytosol | - | (S_latissima_F_contig1925_5608_1) or (S_latissima_F_contig1259_1958_1) | -

Subsystem: pyridoxal 5'-phosphate biosynthesis I